Pathway: C5-Branched dibasic acid metabolism - Halopseudomonas pelagia
KEGG pathway hpeg00660
Organism: Halopseudomonas pelagia (Prokaryotes > Bacteria > other Gammaproteobacteria > Halopseudomonas)
Derived from the reference map by orthology, which does not show that the pathway is active here.
Class: Metabolism > Carbohydrate metabolism

Isoleucine biosynthesis, pyruvate => 2-oxobutanoate (module M00535, partly present)
1. Pyruvate => (R)-2-Methylmalate. Reaction R07399. No gene is listed for this step.
2. (R)-2-Methylmalate <=> 2-Methylmaleate. (R)-2-Methylmalate <=> 2-Methylmaleate + H2O (R03896, EC 4.2.1.35). Catalysed by 3-isopropylmalate/(R)-2-methylmalate dehydratase large subunit: leuC (EAO82_11515); 3-isopropylmalate/(R)-2-methylmalate dehydratase small subunit: leuD (EAO82_11520).
3. 2-Methylmaleate <=> D-erythro-3-Methylmalate. 2-Methylmaleate + H2O <=> D-erythro-3-Methylmalate (R03898, EC 4.2.1.35). Catalysed by 3-isopropylmalate/(R)-2-methylmalate dehydratase large subunit: leuC; 3-isopropylmalate/(R)-2-methylmalate dehydratase small subunit: leuD.
4. D-erythro-3-Methylmalate <=> 2-Oxobutanoate. 2-Oxobutanoate + CO2 + NADH + H+ <=> D-erythro-3-Methylmalate + NAD+ (R00994, EC 1.1.1.85). Catalysed by 3-isopropylmalate dehydrogenase: leuB (EAO82_11525).

Further reactions
- Pyruvate => (S)-2-Acetolactate. (S)-2-Acetolactate + CO2 <=> 2 Pyruvate (R00226, EC 2.2.1.6). Catalysed by acetolactate synthase I/II/III large subunit: EAO82_04950; acetolactate synthase I/III small subunit: ilvN (EAO82_04955).
- Itaconate <=> Itaconyl-CoA. ATP + Itaconate + CoA <=> ADP + Orthophosphate + Itaconyl-CoA (R02404, EC 6.2.1.5). Catalysed by succinyl-CoA synthetase alpha subunit: sucD (EAO82_10790); succinyl-CoA synthetase beta subunit: EAO82_10785.
- (3S)-Citramalyl-CoA <=> Itaconyl-CoA. (3S)-Citramalyl-CoA <=> Itaconyl-CoA + H2O (R02491, EC 4.2.1.56). Catalysed by itaconyl-CoA hydratase: EAO82_03715.
